One subsystem of AGORA2 Alistipes obesi isolate ph8, a genome-scale metabolic model of Alistipes obesi isolate ph8, version 2.01: 8 reactions and 6 genes.

- 5-amino-1-(5-phospho-D-ribosyl)imidazole-4-carboxylate + proton -> 5-amino-1-(5-phospho-D-ribosyl)imidazole + Carbon dioxide in the cytosol. 5aizc decarboxylase (EC 4.1.1.21), encoded by (HGGM_RS05870 and HGGM_RS05875) or HGGM_RS05870 or HGGM_RS05875.
- Water + IMP -> Inosine + hydrogenphosphate in the cytosol. 5-Nucleotidase (IMP) (EC 3.1.3.5, 3.1.3.99), encoded by HGGM_RS05600.
- Inosine + hydrogenphosphate <-> Hypoxanthine + alpha-D-Ribose 1-phosphate in the cytosol. Purine-Nucleoside Phosphorylase (Inosine) (EC 2.4.2.1, 2.4.2.15), encoded by HGGM_RS01575 or HGGM_RS00415.
- Deoxyinosine + hydrogenphosphate <-> 2-Deoxy-D-ribose 1-phosphate + Hypoxanthine in the cytosol. Purine-Nucleoside Phosphorylase (Deoxyinosine) (EC 2.4.2.1, 2.4.2.4), encoded by HGGM_RS00415 or HGGM_RS01575.
- 2-deoxyadenosine + hydrogenphosphate <-> 2-Deoxy-D-ribose 1-phosphate + Adenine in the cytosol. Purine-Nucleoside Phosphorylase (Deoxyadenosine) (EC 2.4.2.1), encoded by HGGM_RS00415 or HGGM_RS01575.
- Deoxyguanosine + hydrogenphosphate <-> 2-Deoxy-D-ribose 1-phosphate + Guanine in the cytosol. Purine-Nucleoside Phosphorylase (Deoxyguanosine) (EC 2.4.2.1, 2.4.2.4), encoded by HGGM_RS01575 or HGGM_RS00415.
- Guanosine + hydrogenphosphate <-> Guanine + alpha-D-Ribose 1-phosphate in the cytosol. Purine-Nucleoside Phosphorylase (Guanosine) (EC 2.4.2.1, 2.4.2.15), encoded by HGGM_RS00415 or HGGM_RS01575.
- Diphosphate + Xanthosine 5-phosphate <-> 5-Phospho-alpha-D-ribose 1-diphosphate + Xanthine in the cytosol. Xanthine phosphoribosyltransferase, reversible (EC 2.4.2.22, 2.4.2.8), encoded by HGGM_RS10590.

Genes: HGGM_RS05870, HGGM_RS05875, HGGM_RS05600, HGGM_RS00415, HGGM_RS01575, HGGM_RS10590

Subsystem: Purine catabolism